NAD biosynthesis in Sediminibacillus dalangtanensis DP4-553-S

Genome GCF_017792025.1 (Bacilli); 7 of 9 orthologous groups present.

- NadB, Aspartate oxidase (COG0029; EC 1.4.3.16): ERJ70_RS19550 (WP_209366372.1, 510 aa)
  L-aspartate + O2 = iminosuccinate + H2O2
- NadA, Quinolinate synthase (COG0379; EC 2.5.1.72): ERJ70_RS19560 (WP_209369576.1, 365 aa)
  iminosuccinate + dihydroxyacetone phosphate = quinolinate + phosphate + 2 H2O + H(+)
- NadC, Nicotinate-nucleotide pyrophosphorylase (COG0157; EC 2.4.2.19): ERJ70_RS19555 (WP_209366373.1, 303 aa)
  nicotinate beta-D-ribonucleotide + CO2 + diphosphate = quinolinate + 5-phospho-alpha-D-ribose 1-diphosphate + 2 H(+)
- PncB, Nicotinate phosphoribosyltransferase (COG1488; EC 6.3.4.21): ERJ70_RS12935 (WP_209365257.1, 371 aa)
  5-phospho-alpha-D-ribose 1-diphosphate + nicotinate + ATP + H2O = nicotinate beta-D-ribonucleotide + ADP + phosphate + diphosphate
- NadD, Nicotinate mononucleotide adenylyltransferase (COG1057; EC 2.7.7.18): ERJ70_RS11755 (WP_209365056.1, 189 aa)
  nicotinate beta-D-ribonucleotide + ATP + H(+) = deamido-NAD(+) + diphosphate
- NadE, NAD+ synthase (COG0171; EC 6.3.1.5): ERJ70_RS12045 (WP_209365101.1, 245 aa)
  deamido-NAD(+) + NH4(+) + ATP = AMP + diphosphate + NAD(+) + H(+)
- PncC, Nicotinamide mononucleotide deamidase (COG1546; EC 3.5.1.42): ERJ70_RS09335 (WP_209368821.1, 419 aa)
  beta-nicotinamide D-ribonucleotide + H2O = nicotinate beta-D-ribonucleotide + NH4(+)
Not found in this genome: NadR (COG1056), NadR3 (COG3172)
